Organism: Oryza meyeriana var. granulata

Inferred computationally, by protein orthology, from the curated rice pathway; names of forms and residue numbers follow that pathway's proteins.

Steps:

Step 1: trans->(E)-beta-caryophyllene+diphosphate
Equation: FAPP -> PPi + (E)-beta-caryophyllene
Location: plastid stroma
Catalyst: Homologues of ent-sandaracopimaradiene synthase (LOC_OS12G30824.1), carbon-oxygen lyase activity, acting on phosphates (EC 4.2.3)
Where:
  FAPP = 2-trans,6-trans-farnesyl diphosphate(3-)
  (E)-beta-caryophyllene = (-)-beta-caryophyllene
  Homologues of ent-sandaracopimaradiene synthase (LOC_OS12G30824.1) = any of GrLcomp4835389_c0_seq1, GrLcomp5002254_c0_seq1, GrLcomp108421_c0_seq2, GrLcomp108421_c0_seq1

Genes (4): GrLcomp108421_c0_seq1, GrLcomp108421_c0_seq2, GrLcomp4835389_c0_seq1, GrLcomp5002254_c0_seq1

These steps make up the pathway: Oleoresin sesquiterpene volatiles biosynthesis
Plant Reactome R-OGR-1119328; GO: sesquiterpene biosynthetic process (GO:0051762)

Part of: Secondary metabolism